# Carotenoid biosynthesis - Ensifer canadensis
KEGG pathway ecaa00906
Organism: Ensifer canadensis (Prokaryotes > Bacteria > Alphaproteobacteria > Ensifer)
Genes are placed on KEGG's reference pathway by orthology. The organism may not use every step.
Class: Metabolism > Metabolism of terpenoids and polyketides

[Reactions]
Geranylgeranyl diphosphate => Prephytoene diphosphate. 2 Geranylgeranyl diphosphate <=> Diphosphate + Prephytoene diphosphate (R02065, EC 2.5.1.32). Catalysed by 15-cis-phytoene synthase: J3R84_06475.
Prephytoene diphosphate => 15-cis-Phytoene. Prephytoene diphosphate <=> Diphosphate + 15-cis-Phytoene (R04218, EC 2.5.1.32). Catalysed by 15-cis-phytoene synthase: J3R84_06475.
Prephytoene diphosphate => 15-cis-Phytoene. Prephytoene diphosphate <=> all-trans-Phytoene + Diphosphate (R07270, EC 2.5.1.32). Catalysed by 15-cis-phytoene synthase: J3R84_06475.
